MapMan bin: Amino acid metabolism > degradation > gamma-aminobutyrate (GABA) > gamma-aminobutyric acid pyruvate transaminase
Species: Carica papaya
Database: MapMan bin assignment (PLAZA 5.0)
Identifier: 4.2.2.1
Parent bin: Amino acid metabolism > degradation > gamma-aminobutyrate (GABA)

Genes assigned to this bin (1):
- Cpa.g.sc8.291
